NAD Metabolism in Nitrosospira lacus APG3
Subsystem of EMBL GEMs Nitrosospira lacus APG3, a genome-scale metabolic model of Nitrosospira lacus APG3. It holds 5 reactions and 3 genes.
The model file names no subsystems; reactions are grouped by the subsystem or pathway that their identifiers have in BiGG, VMH, KEGG or MetaCyc, so a group may be only a fragment of its pathway.

reaction | equation | compartment | EC | gene rule | PMID
Nicotinate-mononucleotide adenylyltransferase | ATP + Deamino-NAD+ + L-Glutamine + H2O => AMP + L-Glutamate + H+ + NAD+ + Diphosphate | cytosol | 6.3.5.1 | WP_004174372.1 or WP_004180830.1 | -
Nicotinamide ribonucleotide phosphohydrolase | H2O + NMN => Phosphate + N Ribosylnicotinamide C11H15N2O5 | cytosol | 3.1.3.5 | WP_004179707.1 | -
Purine nucleoside phosphorylase | Phosphate + N Ribosylnicotinamide C11H15N2O5 <=> H+ + Nicotinamide + Alpha-D-Ribose 1-phosphate | cytosol | 2.4.2.1 | - | -
Nicotinate D-ribonucleotide synthase (ATP) | ATP + Nicotinate D-ribonucleoside => ADP + H+ + Nicotinate D-ribonucleotide | cytosol | 2.7.1.173 | WP_004179707.1 | -
5'-nucleotidase | H2O + Nicotinate D-ribonucleotide => Phosphate + Nicotinate D-ribonucleoside | cytosol | 3.1.3.5 | - | -